Tetrahydrofolate interconversion in Caulobacter vibrioides NA1000

Class: One-carbon metabolism. Proteins placed by automatic annotation (unreviewed entries).

Member: glycine hydroxymethyltransferase (EC 2.1.2.1); D-alanine 2-hydroxymethyltransferase (EC 2.1.2.7). Genes: glyA (CCNA_01419, A0A0H3C7W2)
  (6R)-5,10-methylene-5,6,7,8-tetrahydrofolate + glycine + H2O = (6S)-5,6,7,8-tetrahydrofolate + L-serine [RHEA:15481]
  (6R)-5,10-methylene-5,6,7,8-tetrahydrofolate + D-alanine + H2O = 2-methylserine + (6S)-5,6,7,8-tetrahydrofolate [RHEA:10064]
Member: methylenetetrahydrofolate reductase (NADH) (EC 1.5.1.54); methylenetetrahydrofolate reductase [NAD(P)H] (EC 1.5.1.20). Genes: CCNA_02224 (A0A0H3C9A8)
  (6S)-5-methyl-5,6,7,8-tetrahydrofolate + NAD(+) = (6R)-5,10-methylene-5,6,7,8-tetrahydrofolate + NADH + H(+) [RHEA:19821]
